Protoheme biosynthesis in Apibacter muscae

Class: Porphyrin-containing compound metabolism. Proteins placed by automatic annotation (unreviewed entries).

Sub-pathway: protoheme from protoporphyrin-IX
Step 1 of 1: protoporphyrin ferrochelatase (EC 4.98.1.1); coproporphyrin ferrochelatase (EC 4.99.1.9). Genes: hemH (ETU09_10300, A0A563D789)
  heme b + 2 H(+) = protoporphyrin IX + Fe(2+) [RHEA:22584]
  Fe-coproporphyrin III + 2 H(+) = coproporphyrin III + Fe(2+) [RHEA:49572]
